MapMan bin: Protein translocation > endoplasmic reticulum > co-translational insertion system > accessory component Sec63
Species: Marchantia polymorpha
Database: MapMan bin assignment (PLAZA 5.0)
Identifier: 23.3.1.5
Parent bin: Protein translocation > endoplasmic reticulum > co-translational insertion system

Genes assigned to this bin (1):
- Mapoly0090s0076
